A KEGG organism pathway
Organism: Clostridium autoethanogenum (Prokaryotes > Bacteria > Clostridia > Clostridium)
Genes are placed on KEGG's reference pathway by orthology. The organism may not use every step.

Reactions
- Acetyl-CoA => Acetoacetyl-CoA. 2 Acetyl-CoA <=> CoA + Acetoacetyl-CoA (R00238, EC 2.3.1.9). Catalysed by acetyl-CoA C-acetyltransferase: CAETHG_0427.
- 2-Phosphoglycolate => Glycolate. 2-Phosphoglycolate + H2O <=> Glycolate + Orthophosphate (R01334, EC 3.1.3.18). Catalysed by phosphoglycolate phosphatase: CAETHG_3886, CAETHG_2493.
- Glycolate + Oxygen <=> Glyoxylate + Hydrogen peroxide (R00475, EC 1.1.3.15). Catalysed by glycolate dehydrogenase FAD-linked subunit: CAETHG_2688, CAETHG_3473, CAETHG_0382, CAETHG_0117.
- Glycine => L-Serine. 5,10-Methylenetetrahydrofolate + Glycine + H2O <=> Tetrahydrofolate + L-Serine (R00945, EC 2.1.2.1). Catalysed by glycine hydroxymethyltransferase: CAETHG_3241.
- Hydroxypyruvate => D-Glycerate. D-Glycerate + NAD+ <=> Hydroxypyruvate + NADH + H+ (R01388, EC 1.1.1.29). Catalysed by glycerate dehydrogenase: CAETHG_1243, CAETHG_0004.
- Glycine => Ammonia. Glycine + Tetrahydrofolate + NAD+ <=> 5,10-Methylenetetrahydrofolate + Ammonia + CO2 + NADH + H+ (R01221, EC 1.4.1.27). Catalysed by glycine cleavage system P protein (glycine dehydrogenase) subunit 1: gcvPA (CAETHG_0474); glycine cleavage system P protein (glycine dehydrogenase) subunit 2: gcvPB (CAETHG_0473); dihydrolipoyl dehydrogenase: lpdA (CAETHG_1613); glycine cleavage system T protein (aminomethyltransferase): gcvT (CAETHG_0476); glycine cleavage system H protein: gcvH (CAETHG_1607), CAETHG_3670, gcvH (CAETHG_0475).
- Citrate <=> cis-Aconitate. Citrate <=> cis-Aconitate + H2O (R01325, EC 4.2.1.3). Catalysed by aconitate hydratase: CAETHG_1051, CAETHG_2752, CAETHG_0478.
- cis-Aconitate <=> Isocitrate. Isocitrate <=> cis-Aconitate + H2O (R01900, EC 4.2.1.3). Catalysed by aconitate hydratase: CAETHG_1051, CAETHG_2752, CAETHG_0478.
- L-Glutamate => L-threo-3-Methylaspartate. L-threo-3-Methylaspartate <=> L-Glutamate (R00262, EC 5.4.99.1). Catalysed by methylaspartate mutase sigma subunit: glmS (CAETHG_1907); methylaspartate mutase epsilon subunit: CAETHG_1905.
- L-threo-3-Methylaspartate => Mesaconate. L-threo-3-Methylaspartate <=> Mesaconate + Ammonia (R03696, EC 4.3.1.2). Catalysed by methylaspartate ammonia-lyase: CAETHG_1904.
- Glycolate => Glyoxylate. Glycolate + Acceptor <=> Glyoxylate + Reduced acceptor (R00476, EC 1.1.99.14). Catalysed by glycolate dehydrogenase FAD-linked subunit: CAETHG_2688, CAETHG_3473, CAETHG_0382, CAETHG_0117.
- Glycolate <=> Glyoxylate. Glycolate + NAD+ <=> Glyoxylate + NADH + H+ (R00717, EC 1.1.1.29). Catalysed by glycerate dehydrogenase: CAETHG_1243, CAETHG_0004.
- L-Glutamate => L-Glutamine. ATP + L-Glutamate + Ammonia <=> ADP + Orthophosphate + L-Glutamine (R00253, EC 6.3.1.2). Catalysed by glutamine synthetase: CAETHG_2024.
- L-Glutamine + 2-Oxoglutarate => L-Glutamate. 2 L-Glutamate + 2 Oxidized ferredoxin <=> L-Glutamine + 2-Oxoglutarate + 2 Reduced ferredoxin + 2 H+ (R00021, EC 1.4.7.1). Catalysed by glutamate synthase (ferredoxin): gltB (CAETHG_3850).
- D-Glycerate <=> 2-Hydroxy-3-oxopropanoate. D-Glycerate + NAD+ <=> 2-Hydroxy-3-oxopropanoate + NADH + H+ (R01745, EC 1.1.1.60). Catalysed by 2-hydroxy-3-oxopropionate reductase: garR (CAETHG_2186).
- D-Glycerate <=> 2-Hydroxy-3-oxopropanoate. D-Glycerate + NADP+ <=> 2-Hydroxy-3-oxopropanoate + NADPH + H+ (R01747, EC 1.1.1.60). Catalysed by 2-hydroxy-3-oxopropionate reductase: garR.
- 4-Hydroxy-2-oxoglutarate <=> Pyruvate + Glyoxylate (R00470, EC 4.1.3.42). Catalysed by 2-dehydro-3-deoxyphosphogluconate aldolase / (4S)-4-hydroxy-2-oxoglutarate aldolase: CAETHG_3254, CAETHG_3443.

The pathway described above: Glyoxylate and dicarboxylate metabolism - Clostridium autoethanogenum
KEGG pathway cah00630
Class: Metabolism > Carbohydrate metabolism

Modules complete in this genome
- Glycine cleavage system (M00621)
